superpathway of purine nucleotides de novo biosynthesis I

Organism: Olea europaea var. sylvestris
Source: Oeuropaea_sylvestrisCyc enzyme list, placed on PMN pathways by enzyme name (computationally predicted pathway/genome database)

Reaction steps:
[5-aminoimidazole ribonucleotide biosynthesis I]
1. 5-phospho-α-D-ribose 1-diphosphate + L-glutamine + H2O => 5-phospho-β-D-ribosylamine + diphosphate + L-glutamate (EC 2.4.2.14; PRPPAMIDOTRANS-RXN)
   enzyme: amidophosphoribosyltransferase, encoded by Oeu020675.1, Oeu060413.1, Oeu004712.1
2. 5-phospho-β-D-ribosylamine + ATP + glycine => H+ + ADP + phosphate + N1-(5-phospho-β-D-ribosyl)glycinamide (EC 6.3.4.13; GLYRIBONUCSYN-RXN)
   no enzyme is linked to this step in the database
3. an N10-formyltetrahydrofolate + N1-(5-phospho-β-D-ribosyl)glycinamide => a tetrahydrofolate + N2-formyl-N1-(5-phospho-β-D-ribosyl)glycinamide + H+ (EC 2.1.2.2; GART-RXN)
   enzyme: phosphoribosylglycinamide formyltransferase, encoded by Oeu044418.1
4. ATP + N2-formyl-N1-(5-phospho-β-D-ribosyl)glycinamide + L-glutamine + H2O => H+ + L-glutamate + ADP + phosphate + 2-(formamido)-N1-(5-phospho-β-D-ribosyl)acetamidine (EC 6.3.5.3; FGAMSYN-RXN)
   enzyme: phosphoribosylformylglycinamide synthetase, encoded by Oeu001502.2, Oeu031352.2
5. ATP + 2-(formamido)-N1-(5-phospho-β-D-ribosyl)acetamidine => H+ + ADP + phosphate + 5-amino-1-(5-phospho-β-D-ribosyl)imidazole (EC 6.3.3.1; AIRS-RXN)
   enzyme: phosphoribosylformylglycinamide cyclo-ligase, encoded by Oeu008950.2, Oeu040091.1
[inosine-5'-phosphate biosynthesis II]
6. 5-amino-1-(5-phospho-β-D-ribosyl)imidazole + CO2 <=> 2 H+ + 5-amino-1-(5-phospho-D-ribosyl)imidazole-4-carboxylate (EC 4.1.1.21; AIRCARBOXY-RXN)
   enzyme: phosphoribosylaminoimidazole carboxylase, encoded by Oeu054532.1
7. ATP + 5-amino-1-(5-phospho-D-ribosyl)imidazole-4-carboxylate + L-aspartate => H+ + ADP + phosphate + 5'-phosphoribosyl-4-(N-succinocarboxamide)-5-aminoimidazole (EC 6.3.2.6; SAICARSYN-RXN)
   enzyme: phosphoribosylaminoimidazole-succinocarboxamide synthase, encoded by Oeu025262.1
8. 5'-phosphoribosyl-4-(N-succinocarboxamide)-5-aminoimidazole => fumarate + 5-amino-1-(5-phospho-D-ribosyl)imidazole-4-carboxamide (EC 4.3.2.2; AICARSYN-RXN)
   enzyme: 5'-phosphoribosyl-4-(N-succinocarboxamide)-5-aminoimidazole lyase, encoded by Oeu027845.1
9. an N10-formyltetrahydrofolate + 5-amino-1-(5-phospho-D-ribosyl)imidazole-4-carboxamide => a tetrahydrofolate + 5-formamido-1-(5-phospho-D-ribosyl)-imidazole-4-carboxamide (EC 2.1.2.3; AICARTRANSFORM-RXN)
   no enzyme is linked to this step in the database
10. 5-formamido-1-(5-phospho-D-ribosyl)-imidazole-4-carboxamide => IMP + H2O (EC 3.5.4.10; IMPCYCLOHYDROLASE-RXN)
   no enzyme is linked to this step in the database
[guanosine ribonucleotides de novo biosynthesis]
11. IMP + H2O + NAD+ <=> XMP + NADH + H+ (EC 1.1.1.205; IMP-DEHYDROG-RXN)
   enzyme: inosine 5'-monophosphate dehydrogenase, encoded by Oeu033076.1, Oeu019711.2
12. XMP + H2O + L-glutamine + ATP => 2 H+ + L-glutamate + GMP + diphosphate + AMP (EC 6.3.5.2; GMP-SYN-GLUT-RXN)
   enzyme: xanthosine-5'-phosphate:L-glutamine amido-ligase (AMP-forming), encoded by Oeu009150.1, Oeu019186.1
13. ATP + GMP <=> ADP + GDP (EC 2.7.4.8; GUANYL-KIN-RXN)
   enzyme: guanylate kinase, encoded by Oeu008130.1, Oeu033152.2, Oeu023656.1, Oeu037674.1
14. ATP + GDP => ADP + GTP (EC 2.7.4.6; GDPKIN-RXN)
   no enzyme is linked to this step in the database
[guanosine deoxyribonucleotides de novo biosynthesis I]
15. GDP + a reduced thioredoxin => dGDP + an oxidized thioredoxin + H2O (EC 1.17.4.1; GDPREDUCT-RXN)
   enzyme: ribonucleoside-diphosphate reductase, encoded by Oeu001985.1, Oeu010300.3, Oeu054928.5, Oeu005096.1, Oeu028348.1, Oeu011751.1, Oeu056665.1, Oeu015840.1
16. ATP + dGDP => ADP + dGTP (EC 2.7.4.6; DGDPKIN-RXN)
   no enzyme is linked to this step in the database
[adenosine ribonucleotides de novo biosynthesis]
17. L-aspartate + IMP + GTP => adenylosuccinate + phosphate + GDP + 2 H+ (EC 6.3.4.4; ADENYLOSUCCINATE-SYNTHASE-RXN)
   enzyme: adenylosuccinate synthetase, encoded by Oeu064325.1, Oeu018018.1
18. adenylosuccinate => AMP + fumarate (EC 4.3.2.2; AMPSYN-RXN)
   enzyme: adenylosuccinate lyase, encoded by Oeu027845.1
19. ATP + AMP <=> 2 ADP (EC 2.7.4.3; ADENYL-KIN-RXN)
   enzyme: adenylate kinase, encoded by Oeu029108.1, Oeu064083.1, Oeu019044.1, Oeu040777.3, Oeu016340.1, Oeu035214.1, Oeu001896.1, Oeu000541.2, Oeu020852.1, Oeu045462.1, Oeu057249.1, Oeu037230.1, Oeu005909.2, Oeu017248.1, Oeu035156.1, Oeu013950.1, Oeu013647.1, Oeu023477.1, Oeu052212.1, Oeu052210.1
[adenosine deoxyribonucleotides de novo biosynthesis I]
20. ADP + a reduced thioredoxin => dADP + an oxidized thioredoxin + H2O (EC 1.17.4.1; ADPREDUCT-RXN)
21. ATP + dADP => ADP + dATP (EC 2.7.4.6; DADPKIN-RXN)
   no enzyme is linked to this step in the database

Genes (49): Oeu020675.1, Oeu060413.1, Oeu004712.1, Oeu044418.1, Oeu001502.2, Oeu031352.2, Oeu008950.2, Oeu040091.1, Oeu054532.1, Oeu025262.1, Oeu027845.1, Oeu033076.1, Oeu019711.2, Oeu009150.1, Oeu019186.1, Oeu008130.1, Oeu033152.2, Oeu023656.1, Oeu037674.1, Oeu001985.1, Oeu010300.3, Oeu054928.5, Oeu005096.1, Oeu028348.1, Oeu011751.1, Oeu056665.1, Oeu015840.1, Oeu064325.1, Oeu018018.1, Oeu029108.1, Oeu064083.1, Oeu019044.1, Oeu040777.3, Oeu016340.1, Oeu035214.1, Oeu001896.1, Oeu000541.2, Oeu020852.1, Oeu045462.1, Oeu057249.1, Oeu037230.1, Oeu005909.2, Oeu017248.1, Oeu035156.1, Oeu013950.1, Oeu013647.1, Oeu023477.1, Oeu052212.1, Oeu052210.1

Identifier: PWY-841
Synonyms: purine biosynthesis 2
Pathway class: Purine Nucleotide De Novo Biosynthesis
Sub-pathways: guanosine deoxyribonucleotides de novo biosynthesis I; guanosine ribonucleotides de novo biosynthesis; adenosine ribonucleotides de novo biosynthesis; inosine-5'-phosphate biosynthesis II; 5-aminoimidazole ribonucleotide biosynthesis I
Linked pathways: glycine -> glycine biosynthesis I
Evidence in the reference record: computational

Summary (from the reference record of this pathway):
Purine nucleotides participate in many aspects of cellular metabolism including the structure of DNA and RNA, serving as enzyme cofactors, functioning in cellular signaling, acting as phosphate group donors, and generating cellular energy. Maintenance of the proper balance of intracellular pools of these nucleotides is critical to normal function. This occurs through a combination of de novo biosynthesis and salvage pathways for pre-existing purine bases, nucleosides and nucleotides. The de novo biosynthetic pathway for purine nucleotides is highly conserved among organisms, but its regulation and the organization of the genes encoding the enzymes vary. This fourteen step pathway contains ten steps that branch at IMP to form AMP and GMP, each in two steps. Regulation of the pathway has been well studied in microbes such as Escherichia coli, Bacillus subtilis and Saccharomyces cerevisiae, but little is known about its regulation in higher eukaryotes (metazoa and plants [PMID 8938402]). The pathway appears to vary in archaea [PMID 9150241]. Some organisms, such as the mycoplasmas, do not biosynthesize purine and pyrimidine bases de novo and must rely on salvage pathways [PMID 11737647]. In Saccharomyces cerevisiae regulation of the pathway occurs at both the enzyme level as shown in this pathway, and at the genetic level. For example, at the genetic level positive-acting regulatory proteins Bas1 and Pho2 and biosynthetic intermediates 5'-phosphoribosyl-4-(N-succinocarboxamide)-5-aminoimidazole and/or 5-amino-1-(5-phospho-D-ribosyl)imidazole-4-carboxamide are required to derepress ADE gene expression. Reviewed in [PMID 17052198] and [PMID 1574589].
